IMP biosynthesis via salvage pathway in Lupinus albus

Class: Purine metabolism. Proteins placed by automatic annotation (unreviewed entries).

Sub-pathway: IMP from AMP
Step 1 of 1: AMP deaminase (EC 3.5.4.6). Genes: Lalb_Chr19g0124441 (A0A6A4NIM4), Lalb_Chr01g0023161 (A0A6A4R8M3), Lalb_Chr10g0097911 (A0A6A5NXD8)
  AMP + H2O + H(+) = IMP + NH4(+) [RHEA:14777]

Sub-pathway: IMP from hypoxanthine
Step 1 of 1: hypoxanthine phosphoribosyltransferase (EC 2.4.2.8). Genes: Lalb_Chr02g0141621 (A0A6A5MV00)
  IMP + diphosphate = hypoxanthine + 5-phospho-alpha-D-ribose 1-diphosphate [RHEA:17973]

Not placed at a step:
Other members. Genes: Lalb_Chr03g0043341 (A0A6A4QXT5)
